CDP-diacylglycerol biosynthesis in Candidatus Electrothrix aarhusensis

Class: Phospholipid metabolism. Proteins placed by automatic annotation (unreviewed entries).

Sub-pathway: CDP-diacylglycerol from sn-glycerol 3-phosphate
Step 2 of 3: 1-acylglycerol-3-phosphate O-acyltransferase (EC 2.3.1.51). Genes: H206_01325 (A0A444IVA0)
  a 1-acyl-sn-glycero-3-phosphate + an acyl-CoA = a 1,2-diacyl-sn-glycero-3-phosphate + CoA [RHEA:19709]
Step 3 of 3: phosphatidate cytidylyltransferase (EC 2.7.7.41). Genes: H206_01487 (A0A444IUP9)
  a 1,2-diacyl-sn-glycero-3-phosphate + CTP + H(+) = a CDP-1,2-diacyl-sn-glycerol + diphosphate [RHEA:16229]
